# Solute transport > carrier-mediated transport > CPA superfamily > CPA-1 family

Organism: Triticum aestivum
Source: MapMan bin assignment (PLAZA 5.0)

Solute transport > carrier-mediated transport > CPA superfamily > CPA-1 family > proton:cation antiporter (NHX) (21):
- LOC100125681 (sodium/hydrogen exchanger 1)
- LOC100127077 (sodium/hydrogen exchanger 4)
- LOC123043807 (sodium/hydrogen exchanger 2)
- LOC123051669 (sodium/hydrogen exchanger 2)
- LOC123091591 (sodium/hydrogen exchanger 2-like)
- LOC123096900 (sodium/hydrogen exchanger 2)
- LOC123103428 (sodium/hydrogen exchanger 6)
- LOC123104133 (sodium/hydrogen exchanger 6)
- LOC123111632 (sodium/hydrogen exchanger 6)
- LOC123112360 (sodium/hydrogen exchanger 6)
- LOC123121058 (sodium/hydrogen exchanger 6)
- LOC123124999 (sodium/hydrogen exchanger 6)
- LOC123149838 (sodium/hydrogen exchanger 4)
- LOC123151013 (sodium/hydrogen exchanger 6)
- LOC123160366 (sodium/hydrogen exchanger 6)
- LOC123165405 (sodium/hydrogen exchanger 4)
- LOC123166206 (sodium/hydrogen exchanger 6)
- LOC123180463 (sodium/hydrogen exchanger 1)
- LOC543060 (sodium/hydrogen exchanger 2)
- LOC543443 (sodium/hydrogen exchanger 1)
- LOC606322 (sodium/hydrogen exchanger 2)

Solute transport > carrier-mediated transport > CPA superfamily > CPA-1 family > proton:lithium/sodium cation antiporter (SOS1) (9):
- LOC123068267 (sodium/hydrogen exchanger 8)
- LOC123076827 (sodium/hydrogen exchanger 8)
- LOC123148410 (sodium/hydrogen exchanger 8)
- LOC123158105 (sodium/hydrogen exchanger 8)
- LOC123172112 (sodium/hydrogen exchanger 8-like)
- LOC123184336 (sodium/hydrogen exchanger 8-like)
- LOC123191548 (sodium/hydrogen exchanger 8-like)
- LOC778390 (sodium/hydrogen exchanger 8)
- TraesCS2D03G0284700

Identifier: 24.2.8.1
Parent bin: Solute transport > carrier-mediated transport > CPA superfamily
Child terms with annotated genes: Solute transport > carrier-mediated transport > CPA superfamily > CPA-1 family > proton:cation antiporter (NHX) (21); Solute transport > carrier-mediated transport > CPA superfamily > CPA-1 family > proton:lithium/sodium cation antiporter (SOS1) (9)
